EMBL GEMs Halobacteriovorax marinus SJ: Citric Acid Cycle
Organism: Halobacteriovorax marinus SJ
11 reactions and 12 genes.
The model file names no subsystems; reactions are grouped by the subsystem or pathway that their identifiers have in BiGG, VMH, KEGG or MetaCyc, so a group may be only a fragment of its pathway.

1. Oxoglutarate dehydrogenase (dihydrolipoamide S-succinyltransferase), EC 2.3.1.61
   CoA + S Succinyldihydrolipoamide -> Succinyl-CoA + Dihydrolipoamide  (cytosol)
   Genes: WP_014243364.1 or WP_014244836.1

2. Succinyl-CoA synthetase (ADP-forming), EC 6.2.1.5
   ATP + CoA + Succinate <-> ADP + Phosphate + Succinyl-CoA  (cytosol)
   Genes: WP_014244770.1 and WP_014244771.1

3. Fumarase, EC 4.2.1.2
   Fumarate + H2O <-> L-Malate  (cytosol)
   Genes: WP_014243504.1

4. Malate dehydrogenase, EC 1.1.1.37
   L-Malate + NAD+ <-> H+ + NADH + Oxaloacetate  (cytosol)
   Genes: WP_014244108.1

5. Citrate synthase, EC 2.3.3.3
   Acetyl-CoA + H2O + Oxaloacetate -> Citrate + CoA + H+  (cytosol)
   Genes: WP_014243686.1

6. Aconitase, EC 4.2.1.3
   Citrate <-> Isocitrate  (cytosol)
   Genes: WP_014244995.1

7. Aconitase (half-reaction B, Isocitrate hydro-lyase), EC 4.2.1.3
   Cis-Aconitate + H2O <-> Isocitrate  (cytosol)
   Genes: WP_014244995.1

8. Isocitrate dehydrogenase (NADP), EC 1.1.1.42
   Isocitrate + NADP+ <-> 2-Oxoglutarate + CO2 + NADPH  (cytosol)
   Genes: WP_014243596.1

9. 2-Oxogluterate dehydrogenase, EC 2.3.1.61
   2-Oxoglutarate + CoA + NAD+ -> CO2 + NADH + Succinyl-CoA  (cytosol)
   Genes: WP_014244835.1 and WP_014244836.1 and WP_014244837.1

10. 2 oxoglutarate decarboxylase, EC 4.1.1.71
   2-Oxoglutarate + H+ -> CO2 + Succinic semialdehyde  (cytosol)
   Genes: WP_014244283.1 or WP_014244837.1

11. Aconitase (half-reaction A, Citrate hydro-lyase), EC 4.2.1.3
   Citrate <-> Cis-Aconitate + H2O  (cytosol)
   Genes: WP_014244995.1

Genes: WP_014244995.1, WP_014243364.1, WP_014244836.1, WP_014244835.1, WP_014244837.1, WP_014243686.1, WP_014243504.1, WP_014243596.1, WP_014244108.1, WP_014244283.1, WP_014244770.1, WP_014244771.1